Organism: Actinidia chinensis
Source: MapMan bin assignment (PLAZA 5.0)

Genes assigned to this bin (1):
- Actinidia09052

MapMan bin: Nucleotide metabolism > pyrimidines > catabolism > dihydropyrimidine dehydrogenase (PYD1)
Identifier: 6.2.4.3
Parent bin: Nucleotide metabolism > pyrimidines > catabolism
